# Predicted complex MAP1-RKM3
Organism: Saccharomyces cerevisiae S288C
Complex Portal accession: CPX-26987

Components:
1. RKM3 (Ribosomal lysine N-methyltransferase 3, UniProt P38222)
2. MAP1 (Methionine aminopeptidase 1, UniProt Q01662)

Evidence: machine learning method evidence used in automatic assertion (ECO:0008004)